Peptidoglycan biosynthesis in Anseongella ginsenosidimutans

Class: Cell wall biogenesis. Proteins placed by automatic annotation (unreviewed entries).

Member: D-alanine--D-alanine ligase (EC 6.3.2.4). Genes: ddl (EDD80_103269, A0A4R3KUQ8)
  2 D-alanine + ATP = D-alanyl-D-alanine + ADP + phosphate + H(+) [RHEA:11224]
Member: UDP-N-acetylmuramate dehydrogenase (EC 1.3.1.98). Genes: murB (EDD80_106162, A0A4R3KSY9)
  UDP-N-acetyl-alpha-D-muramate + NADP(+) = UDP-N-acetyl-3-O-(1-carboxyvinyl)-alpha-D-glucosamine + NADPH + H(+) [RHEA:12248]
Member: glutamate racemase (EC 5.1.1.3). Genes: murI (EDD80_109104, A0A4R3KNI2)
  L-glutamate = D-glutamate [RHEA:12813]
Member: UDP-N-acetylmuramoyl-L-alanine--D-glutamate ligase (EC 6.3.2.9). Genes: murD (EDD80_101576, A0A4R3KZ88)
  UDP-N-acetyl-alpha-D-muramoyl-L-alanine + D-glutamate + ATP = UDP-N-acetyl-alpha-D-muramoyl-L-alanyl-D-glutamate + ADP + phosphate + H(+) [RHEA:16429]
Member: UDP-N-acetylglucosamine 1-carboxyvinyltransferase (EC 2.5.1.7). Genes: murA (EDD80_10586, A0A4R3KQS3)
  phosphoenolpyruvate + UDP-N-acetyl-alpha-D-glucosamine = UDP-N-acetyl-3-O-(1-carboxyvinyl)-alpha-D-glucosamine + phosphate [RHEA:18681]
Member: UDP-N-acetylmuramate--L-alanine ligase (EC 6.3.2.8). Genes: murC (EDD80_101579, A0A4R3KX42)
  UDP-N-acetyl-alpha-D-muramate + L-alanine + ATP = UDP-N-acetyl-alpha-D-muramoyl-L-alanine + ADP + phosphate + H(+) [RHEA:23372]
Member: UDP-N-acetylmuramoyl-L-alanyl-D-glutamate--2,6-diaminopimelate ligase (EC 6.3.2.13). Genes: murE (EDD80_101574, A0A4R3KYJ1)
  UDP-N-acetyl-alpha-D-muramoyl-L-alanyl-D-glutamate + meso-2,6-diaminopimelate + ATP = UDP-N-acetyl-alpha-D-muramoyl-L-alanyl-gamma-D-glutamyl-meso-2,6-diaminopimelate + ADP + phosphate + H(+) [RHEA:23676]
Member: peptidoglycan glycosyltransferase (EC 2.4.99.28). Genes: mtgA (EDD80_108103, A0A4R3KNZ9)
  [GlcNAc-(1->4)-Mur2Ac(oyl-L-Ala-gamma-D-Glu-L-Lys-D-Ala-D-Ala)](n)-di-trans,octa-cis-undecaprenyl diphosphate + beta-D-GlcNAc-(1->4)-Mur2Ac(oyl-L-Ala-gamma-D-Glu-L-Lys-D-Ala-D-Ala)-di-trans,octa-cis-undecaprenyl diphosphate = [GlcNAc-(1->4)-Mur2Ac(oyl-L-Ala-gamma-D-Glu-L-Lys-D-Ala-D-Ala)](n+1)-di-trans,octa-cis-undecaprenyl diphosphate + di-trans,octa-cis-undecaprenyl diphosphate + H(+) [RHEA:23708]
Member: UDP-N-acetylmuramoyl-tripeptide--D-alanyl-D-alanine ligase (EC 6.3.2.10). Genes: murF (EDD80_11124, A0A4R3KMN5)
  D-alanyl-D-alanine + UDP-N-acetyl-alpha-D-muramoyl-L-alanyl-gamma-D-glutamyl-meso-2,6-diaminopimelate + ATP = UDP-N-acetyl-alpha-D-muramoyl-L-alanyl-gamma-D-glutamyl-meso-2,6-diaminopimeloyl-D-alanyl-D-alanine + ADP + phosphate + H(+) [RHEA:28374]
Member: phospho-N-acetylmuramoyl-pentapeptide-transferase (EC 2.7.8.13). Genes: mraY (EDD80_101575, A0A4R3KXF3)
  UDP-N-acetyl-alpha-D-muramoyl-L-alanyl-gamma-D-glutamyl-meso-2,6-diaminopimeloyl-D-alanyl-D-alanine + di-trans,octa-cis-undecaprenyl phosphate = di-trans,octa-cis-undecaprenyl diphospho-N-acetyl-alpha-D-muramoyl-L-alanyl-D-glutamyl-meso-2,6-diaminopimeloyl-D-alanyl-D-alanine + UMP [RHEA:28386]
Member: undecaprenyldiphospho-muramoylpentapeptide beta-N-acetylglucosaminyltransferase (EC 2.4.1.227). Genes: murG (EDD80_101578, A0A4R3KY09)
  di-trans,octa-cis-undecaprenyl diphospho-N-acetyl-alpha-D-muramoyl-L-alanyl-D-glutamyl-meso-2,6-diaminopimeloyl-D-alanyl-D-alanine + UDP-N-acetyl-alpha-D-glucosamine = di-trans,octa-cis-undecaprenyl diphospho-[N-acetyl-alpha-D-glucosaminyl-(1->4)]-N-acetyl-alpha-D-muramoyl-L-alanyl-D-glutamyl-meso-2,6-diaminopimeloyl-D-alanyl-D-alanine + UDP + H(+) [RHEA:31227]
Other members. Genes: EDD80_103142 (A0A4R3KTJ9), EDD80_10266 (A0A4R3KVY5)
